Organism: Salinibacillus xinjiangensis. Proteins placed by automatic annotation (unreviewed entries).

Sub-pathway: D-glyceraldehyde 3-phosphate and glycerone phosphate from D-glucose
Step 2 of 4: glucose-6-phosphate isomerase (EC 5.3.1.9). Genes: pgi (GH754_02540, A0A6G1X2I9)
  alpha-D-glucose 6-phosphate = beta-D-fructose 6-phosphate [RHEA:11816]
Step 3 of 4: 6-phosphofructokinase (EC 2.7.1.11). Genes: pfkA (GH754_15465, A0A6G1X9M8)
  beta-D-fructose 6-phosphate + ATP = beta-D-fructose 1,6-bisphosphate + ADP + H(+) [RHEA:16109]
Step 4 of 4: fructose-bisphosphate aldolase (EC 4.1.2.13). Genes: fda (GH754_17770, A0A6G1XAZ1)
  beta-D-fructose 1,6-bisphosphate = D-glyceraldehyde 3-phosphate + dihydroxyacetone phosphate [RHEA:14729]

Sub-pathway: D-glyceraldehyde 3-phosphate from glycerone phosphate
Step 1 of 1: triose-phosphate isomerase (EC 5.3.1.1). Genes: tpiA (GH754_00095, A0A6G1X154)
  D-glyceraldehyde 3-phosphate = dihydroxyacetone phosphate [RHEA:18585]

Sub-pathway: pyruvate from D-glyceraldehyde 3-phosphate
Step 2 of 5: phosphoglycerate kinase (EC 2.7.2.3). Genes: pgk (GH754_00100, A0A6G1X189)
  (2R)-3-phosphoglycerate + ATP = (2R)-3-phospho-glyceroyl phosphate + ADP [RHEA:14801]
Step 3 of 5: phosphoglycerate mutase (2,3-diphosphoglycerate-dependent) (EC 5.4.2.11); phosphoglycerate mutase (2,3-diphosphoglycerate-independent) (EC 5.4.2.12). Genes: gpmI (GH754_00090, A0A6G1X1F2)
  (2R)-2-phosphoglycerate = (2R)-3-phosphoglycerate [RHEA:15901]
Step 4 of 5: phosphopyruvate hydratase (EC 4.2.1.11). Genes: eno (GH754_00085, A0A6G1X1A1)
  (2R)-2-phosphoglycerate = phosphoenolpyruvate + H2O [RHEA:10164]
Step 5 of 5: pyruvate kinase (EC 2.7.1.40). Genes: pyk (GH754_15460, A0A6G1X9J6)
  pyruvate + ATP = phosphoenolpyruvate + ADP + H(+) [RHEA:18157]

Pathway: glycolysis (carbohydrate degradation) in Salinibacillus xinjiangensis.
